Alpha-ribazole biosynthesis in Zestomonas carbonaria

Class: Nucleoside biosynthesis. Proteins placed by automatic annotation (unreviewed entries).

Sub-pathway: alpha-ribazole from 5,6-dimethylbenzimidazole
Step 1 of 2: nicotinate-nucleotide--dimethylbenzimidazole phosphoribosyltransferase (EC 2.4.2.21). Genes: cobT (PSEWESI4_01985, A0A7U7I8X4)
  5,6-dimethylbenzimidazole + nicotinate beta-D-ribonucleotide = alpha-ribazole 5'-phosphate + nicotinate + H(+) [RHEA:11196]
